EMBL GEMs Desulfotomaculum acetoxidans DSM 771: Transport, Outer Membrane
Organism: Desulfotomaculum acetoxidans DSM 771
6 reactions.
The model file names no subsystems; reactions are grouped by the subsystem or pathway that their identifiers have in BiGG, VMH, KEGG or MetaCyc, so a group may be only a fragment of its pathway.

- 1,3-Propanediol [extracellular space] ⇌ 1,3-Propanediol [periplasm]. 1,3-propanediol transporter via diffusion (extracellular to periplasm), no gene assigned.
- Fe-enterobactin [extracellular space] + H+ [periplasm] → H+ [cytosol] + Fe-enterobactin [periplasm]. Fe-enterobactin transport via ton system (extracellular), no gene assigned.
- 4-Hydroxyphenylacetate [extracellular space] ⇌ 4-Hydroxyphenylacetate [periplasm]. 4-hydroxyphenylacetate transport via diffusion (extracellular to periplasm), no gene assigned.
- Oxalate [extracellular space] ⇌ Oxalate [periplasm]. Oxalate:Formate antiporter (extracellular to periplasm), no gene assigned.
- Protoheme [periplasm] → Protoheme [extracellular space]. Protoheme transport irreversible out via diffusion (periplasm to extracellular), no gene assigned.
- H+ [periplasm] + Salmochelin-S4-Fe-III [extracellular space] → H+ [cytosol] + Salmochelin-S4-Fe-III [periplasm]. Salmochelin S4 Fe III transport via ton system extracellular, no gene assigned.